Organism: Mus musculus (translated from human by orthology)
Evidence: text mining, prediction, high-throughput screens or automatic expansion of pathway diagrams; not curated as such by hand

Text-mined or predicted regulation:
- Plk1 (Serine/threonine-protein kinase PLK1) acts on [this gene product] [REACH; PMID 22632967]
- Hif1a (Hypoxia-inducible factor 1-alpha) regulates transcription of [this gene product] [HTRIdb, PAZAR, DoRothEA confidence D; PMID 19828020]
- Transcription factors without a cited paper, each regulates transcription of [this gene product]: Cebpa, Ctcf, Egr1, Esr1, Ets1, Fos, Foxa1, Gata3, Hnf4a, Mitf, Stat1, Tal1, Tfap2c, Znf263 [PAZAR, DoRothEA confidence D]; Cebpd, Smad5 [ReMap, DoRothEA confidence D]; Nfya, Nfyb, Sin3a, Zbtb7a [ENCODE-proximal]
- Phosphorylation at Thr33 by Plk1 [REACH; PMID 22632967]

Target: Rrm2
Identifier: P11157
Protein name: Ribonucleoside-diphosphate reductase subunit M2